One subsystem of EMBL GEMs Actinoalloteichus hymeniacidonis HPA177 T DSM 45092 T, a genome-scale metabolic model of Actinoalloteichus hymeniacidonis HPA177 T DSM 45092 T: 14 reactions and 15 genes.
The model file names no subsystems; reactions are grouped by the subsystem or pathway that their identifiers have in BiGG, VMH, KEGG or MetaCyc, so a group may be only a fragment of its pathway.

1. Acetolactate synthase, EC 2.2.1.6
   H+ + 2 Pyruvate -> (S)-2-Acetolactate + CO2  (cytosol)
   Genes: WP_069851861.1 and WP_084643357.1

2. Dihydroxy-acid dehydratase (2,3-dihydroxy-3-methylbutanoate), EC 4.2.1.9
   (R)-2,3-Dihydroxy-3-methylbutanoate -> 3-Methyl-2-oxobutanoate + H2O  (cytosol)
   Genes: WP_069846764.1 or WP_069850767.1 or WP_069851865.1

3. 2-isopropylmalate synthase, EC 2.3.3.13
   3-Methyl-2-oxobutanoate + Acetyl-CoA + H2O -> 3-Carboxy-3-hydroxy-4-methylpentanoate + Coenzyme A + H+  (cytosol)
   Genes: WP_069845896.1 or WP_069851854.1

4. 2-isopropylmalate hydratase, EC 4.2.1.33
   2-Isopropylmaleate + H2O <-> 3-Carboxy-3-hydroxy-4-methylpentanoate  (cytosol)
   Genes: WP_069851843.1 and WP_069851844.1

5. Valine transaminase, EC 2.6.1.6
   2-Oxoglutarate + L-Valine <-> 3-Methyl-2-oxobutanoate + L-Glutamate  (cytosol)
   Genes: WP_069849881.1 or WP_069851645.1

6. Isoleucine transaminase, EC 2.6.1.42
   2-Oxoglutarate + L-Isoleucine <-> (S)-3-Methyl-2-oxopentanoate + L-Glutamate  (cytosol)
   Genes: WP_069849881.1 or WP_069851645.1

7. Leucine transaminase, EC 2.6.1.67
   2-Oxoglutarate + L-Leucine <-> 4-Methyl-2-oxopentanoate + L-Glutamate  (cytosol)
   Genes: WP_069849881.1 or WP_069851645.1

8. 3-isopropylmalate dehydrogenase, EC 1.1.1.85
   3-Carboxy-2-hydroxy-4-methylpentanoate + Nicotinamide adenine dinucleotide -> 3-Carboxy-4-methyl-2-oxopentanoate + H+ + Nicotinamide adenine dinucleotide - reduced  (cytosol)
   Genes: WP_069854032.1

9. 2-Oxo-4-methyl-3-carboxypentanoate decarboxylation, EC 1.1.1.85
   3-Carboxy-4-methyl-2-oxopentanoate + H+ -> 4-Methyl-2-oxopentanoate + CO2  (cytosol)
   Genes: none (spontaneous)

10. 3-isopropylmalate dehydratase, EC 4.2.1.33
   3-Carboxy-2-hydroxy-4-methylpentanoate <-> 2-Isopropylmaleate + H2O  (cytosol)
   Genes: WP_069851843.1 and WP_069851844.1

11. L-threonine deaminase, EC 4.3.1.19
   L-Threonine -> 2-Oxobutanoate + Ammonium  (cytosol)
   Genes: WP_069846663.1 or WP_084643363.1

12. 2-aceto-2-hydroxybutanoate synthase, EC 2.2.1.6
   2-Oxobutanoate + H+ + Pyruvate -> (S)-2-Aceto-2-hydroxybutanoate + CO2  (cytosol)

13. Ketol-acid reductoisomerase (2-Acetolactate), EC 1.1.1.86
   (S)-2-Aceto-2-hydroxybutanoate + H+ + Nicotinamide adenine dinucleotide phosphate - reduced <-> (R)-2,3-Dihydroxy-3-methylpentanoate + Nicotinamide adenine dinucleotide phosphate  (cytosol)
   Genes: WP_069854034.1

14. Dihydroxy-acid dehydratase (2,3-dihydroxy-3-methylpentanoate), EC 4.2.1.9
   (R)-2,3-Dihydroxy-3-methylpentanoate -> (S)-3-Methyl-2-oxopentanoate + H2O  (cytosol)
   Genes: WP_069846764.1 or WP_069850767.1 or WP_069851865.1

Subsystem: Valine, leucine, and isoleucine metabolism